Organism: Rattus norvegicus (translated from human by orthology)
Evidence: text mining, prediction, high-throughput screens or automatic expansion of pathway diagrams; not curated as such by hand

Text-mined or predicted regulation:
- Phosphorylation at Ser67 by Arpp19 [REACH; PMID 32085646]
- Phosphorylation at Ser109 by Arpp19 [REACH; PMID 32085646]

Target: Ensa
Identifier: P60841
Protein name: Alpha-endosulfine